Organism: Spirodela polyrhiza
Source: MapMan bin assignment (MapMan store resource 545)

Genes assigned to this bin (1):
- spipo0g0059900

MapMan bin: External stimuli response > gravity > sensing and signalling > ubiquitin protein ligase (WAV3)
Identifier: 26.3.1.6
Parent bin: External stimuli response > gravity > sensing and signalling
